TCA cycle in Paracoccus denitrificans PD1222
Subsystem of EMBL GEMs Paracoccus denitrificans PD1222, a genome-scale metabolic model of Paracoccus denitrificans PD1222. It holds 3 reactions and 4 genes.
The model file names no subsystems; reactions are grouped by the subsystem or pathway that their identifiers have in BiGG, VMH, KEGG or MetaCyc, so a group may be only a fragment of its pathway.

1. Pyruvate carboxylase, EC 6.4.1.1
   ATP + Bicarbonate + Pyruvate => ADP + H+ + Oxaloacetate + Phosphate  (cytosol)
   Genes: EO213_RS18010 [WP_011749794_1] or EO213_RS21105 [WP_011750373_1]

2. Pyruvate dehydrogenase (dihydrolipoamide dehydrogenase) reversible, EC 1.8.1.4
   NAD+ + Dihydrolipoamide => H+ + NADH + Lipoamide  (cytosol)
   Genes: lpdA [WP_011746896_1] or lpdA [WP_011746956_1]

3. Oxoglutarate dehydrogenase (lipoamide), EC 1.2.4.2
   2-Oxoglutarate + H+ + Lipoamide <=> CO2 + S Succinyldihydrolipoamide  (cytosol)
   Genes: EO213_RS10730 [WP_011746900_1]

Genes: EO213_RS10730, EO213_RS18010, EO213_RS21105, lpdA